Organism: Pseudomonas pohangensis. Proteins placed by automatic annotation (unreviewed entries).

Sub-pathway: dUMP from dCTP (dUTP route)
Step 1 of 2: dCTP deaminase (EC 3.5.4.13). Genes: dcd (SAMN05216296_0712, A0A1H2EEY3)
  dCTP + H2O + H(+) = dUTP + NH4(+) [RHEA:22680]
Step 2 of 2: dUTP diphosphatase (EC 3.6.1.23). Genes: dut (SAMN05216296_3468, A0A1H2I3U8)
  dUTP + H2O = dUMP + diphosphate + H(+) [RHEA:10248]

Pathway: dUMP biosynthesis (pyrimidine metabolism) in Pseudomonas pohangensis.
